MapMan bin: Phytohormone action > auxin > biosynthesis > indole-3-pyruvic acid (IPyA) pathway
Species: Arabidopsis thaliana
Database: MapMan bin assignment (MapMan store resource 532)
Identifier: 11.2.1.1
Parent bin: Phytohormone action > auxin > biosynthesis
Child terms with annotated genes: Phytohormone action > auxin > biosynthesis > indole-3-pyruvic acid (IPyA) pathway > tryptophan aminotransferase (3); Phytohormone action > auxin > biosynthesis > indole-3-pyruvic acid (IPyA) pathway > flavin-dependent monooxygenase (YUCCA) (11)

Phytohormone action > auxin > biosynthesis > indole-3-pyruvic acid (IPyA) pathway > tryptophan aminotransferase (3):
- TAR2 (tryptophan aminotransferase related 2)
- TAR1 (tryptophan aminotransferase related 1)
- TAA1 (uncharacterized protein)

Phytohormone action > auxin > biosynthesis > indole-3-pyruvic acid (IPyA) pathway > flavin-dependent monooxygenase (YUCCA) (11):
YUC10, YUC8, YUC3, YUC6, YUC2, YUC5, YUC7, YUC4, YUC11, YUC1, YUC9
